One subsystem of AGORA2 Blautia wexlerae ERR1022377, a genome-scale metabolic model of Blautia wexlerae ERR1022377, version 2.01: 13 reactions and 8 genes.

1. DCMP Deaminase, EC 3.5.4.12
   dCMP + H2O + H+ <=> dUMP + Ammonium  (cytosol)
   Genes: ERR1022377.contigs.RAST.CDS.73

2. 5-Nucleotidase (dUMP), EC 3.1.3.5, 3.1.3.89
   dUMP + H2O => Deoxyuridine + phosphate  (cytosol)
   Genes: ERR1022377.contigs.RAST.CDS.1605

3. Dihydropyrimidinase (5, 6-Dihydrouracil), EC 3.5.2.2
   5,6-dihydrouracil + H2O => N-carbamoyl-beta-alaninate + H+  (cytosol)
   Genes: ERR1022377.contigs.RAST.CDS.946

4. Dihydropyrimidinase (Dihydrothymine), EC 3.5.2.2
   5,6-dihydrothymine + H2O => 3-Ureidoisobutyrate + H+  (cytosol)
   Genes: ERR1022377.contigs.RAST.CDS.946

5. DUTP Diphosphatase, EC 3.6.1.-, 3.6.1.23, 3.6.1.9
   dUTP + H2O => dUMP + H+ + Diphosphate  (cytosol)
   Genes: ERR1022377.contigs.RAST.CDS.2459

6. 5-Nucleotidase (dCMP), EC 3.1.3.5, 3.1.3.89
   dCMP + H2O => Deoxycytidine + phosphate  (cytosol)
   Genes: ERR1022377.contigs.RAST.CDS.1605

7. Deoxycytidine Deaminase, EC 3.5.4.5
   Deoxycytidine + H2O + H+ => Deoxyuridine + Ammonium  (cytosol)
   Genes: ERR1022377.contigs.RAST.CDS.3932

8. 5-Nucleotidase (CMP), EC 3.1.3.5, 3.1.3.91
   CMP + H2O => Cytidine + phosphate  (cytosol)
   Genes: ERR1022377.contigs.RAST.CDS.1605

9. Cytidine Deaminase, EC 3.5.4.5
   Cytidine + H2O + H+ => Ammonium + Uridine  (cytosol)
   Genes: ERR1022377.contigs.RAST.CDS.3932

10. Pyrimidine-Nucleoside Phosphorylase (Uracil), EC 2.4.2.2, 2.4.2.3
   phosphate + Uridine <=> alpha-D-Ribose 1-phosphate + uracil  (cytosol)
   Genes: ERR1022377.contigs.RAST.CDS.3931 or ERR1022377.contigs.RAST.CDS.1663

11. 5-Nucleotidase (dTMP), EC 3.1.3.35, 3.1.3.5, 3.1.3.89
   dTMP + H2O => phosphate + Thymidine  (cytosol)
   Genes: ERR1022377.contigs.RAST.CDS.1605

12. P1,P4-Bis(5-nucleosyl)-tetraphosphate nucleotidohydrolase, EC 3.6.1.17
   H2O + P1,P4-Bis(5-uridyl) tetraphosphate; UppppU <=> 2 H+ + UMP + UTP  (cytosol)
   Genes: ERR1022377.contigs.RAST.CDS.1414

13. 5-Nucleotidase (UMP), EC 3.1.3.5
   H2O + UMP => phosphate + Uridine  (cytosol)
   Genes: ERR1022377.contigs.RAST.CDS.1605

Genes: ERR1022377.contigs.RAST.CDS.3932, ERR1022377.contigs.RAST.CDS.73, ERR1022377.contigs.RAST.CDS.946, ERR1022377.contigs.RAST.CDS.2459, ERR1022377.contigs.RAST.CDS.1605, ERR1022377.contigs.RAST.CDS.3931, ERR1022377.contigs.RAST.CDS.1663, ERR1022377.contigs.RAST.CDS.1414

Subsystem: Pyrimidine catabolism